Biotin biosynthesis in Liquorilactobacillus mali LM596

Genome GCF_009184705.1 (Bacilli); 3 of 8 orthologous groups present.

- UbiE, Ubiquinone/menaquinone biosynthesis C-methylase UbiE/MenG (COG2226): LM596_RS03580 (WP_003688047.1, 285 aa), LM596_RS06000 (WP_010077800.1, 265 aa), LM596_RS07620 (WP_003687890.1, 150 aa), LM596_RS08020 (WP_010077879.1, 245 aa), LM596_RS10750 (WP_004563413.1, 239 aa)
- BioB, Biotin synthase (COG0502; EC 2.8.1.6): LM596_RS00980 (WP_040538244.1, 320 aa)
  (4R,5S)-dethiobiotin + (sulfur carrier)-SH + 2 reduced [2Fe-2S]-[ferredoxin] + 2 S-adenosyl-L-methionine = (sulfur carrier)-H + biotin + 2 5'-deoxyadenosine + 2 L-methionine + 2 oxidized [2Fe-2S]-[ferredoxin]
- BirA2, Biotin-protein ligase (COG0340; EC 6.3.4.15): LM596_RS02590 (WP_003687244.1, 322 aa)
  biotin + L-lysyl-[protein] + ATP = N(6)-biotinyl-L-lysyl-[protein] + AMP + diphosphate + H(+)
Not found in this genome: CypX (COG2124), BioW (COG1424), BioF (COG0156), BioA (COG0161), BioD (COG0132)
